Galactose metabolism in Ceyx cyanopectus

Class: Carbohydrate metabolism. Proteins placed by automatic annotation (unreviewed entries).

Member: aldose 1-epimerase (EC 5.1.3.3). Genes: Galm (CEYCYA_R07997, A0A7L4NJI8)
  alpha-D-glucose = beta-D-glucose [RHEA:10264]
  alpha-D-galactose = beta-D-galactose [RHEA:28675]
Member: UDP-glucose--hexose-1-phosphate uridylyltransferase (EC 2.7.7.12). Genes: Galt (CEYCYA_R07957, A0A7L4NGR0)
  alpha-D-galactose 1-phosphate + UDP-alpha-D-glucose = alpha-D-glucose 1-phosphate + UDP-alpha-D-galactose [RHEA:13989]
